A KEGG organism pathway
Organism: Vallitalea guaymasensis (Prokaryotes > Bacteria > Clostridia > Vallitalea)
Derived from the reference map by orthology, which does not show that the pathway is active here.

## Reactions
  L-Leucine <=> 4-Methyl-2-oxopentanoate. L-Leucine + 2-Oxoglutarate <=> 4-Methyl-2-oxopentanoate + L-Glutamate (R01090, EC 2.6.1.42). Catalysed by branched-chain amino acid aminotransferase: HYG85_16605.
  Enzyme N6-(dihydrolipoyl)lysine => Enzyme N6-(lipoyl)lysine. Enzyme N6-(dihydrolipoyl)lysine + NAD+ <=> Enzyme N6-(lipoyl)lysine + NADH + H+ (R07618, EC 1.8.1.4). Catalysed by dihydrolipoyl dehydrogenase: lpdA (HYG85_04825), lpdA (HYG85_21125).
  (S)-2-Methylbutanoyl-CoA => 2-Methylbut-2-enoyl-CoA. (S)-2-Methylbutanoyl-CoA + Acceptor <=> 2-Methylbut-2-enoyl-CoA + Reduced acceptor (R03172, EC 1.3.8.1). Catalysed by butyryl-CoA dehydrogenase: HYG85_17660.
  Acetyl-CoA <=> Acetoacetyl-CoA. 2 Acetyl-CoA <=> CoA + Acetoacetyl-CoA (R00238, EC 2.3.1.9). Catalysed by acetyl-CoA C-acetyltransferase: HYG85_05095, HYG85_20840.
  2-Methylpropanoyl-CoA => 2-Methylprop-2-enoyl-CoA. 2-Methylpropanoyl-CoA + Acceptor <=> 2-Methylprop-2-enoyl-CoA + Reduced acceptor (R02661, EC 1.3.8.1). Catalysed by butyryl-CoA dehydrogenase: HYG85_17660.
  (S)-Methylmalonate semialdehyde => Methylmalonate. (S)-Methylmalonate semialdehyde + NAD+ + H2O <=> Methylmalonate + NADH + H+ (R03869, EC 1.2.1.3). Catalysed by aldehyde dehydrogenase (NAD+): HYG85_07360.
  L-Valine <=> 3-Methyl-2-oxobutanoic acid. L-Valine + 2-Oxoglutarate <=> 3-Methyl-2-oxobutanoic acid + L-Glutamate (R01214, EC 2.6.1.42). Catalysed by branched-chain amino acid aminotransferase: HYG85_16605.
  L-Isoleucine <=> (S)-3-Methyl-2-oxopentanoic acid. L-Isoleucine + 2-Oxoglutarate <=> (S)-3-Methyl-2-oxopentanoic acid + L-Glutamate (R02199, EC 2.6.1.42). Catalysed by branched-chain amino acid aminotransferase: HYG85_16605.

Name of this pathway: Valine, leucine and isoleucine degradation - Vallitalea guaymasensis
KEGG pathway vgu00280
Class: Metabolism > Amino acid metabolism
